Glycine biosynthesis in Candidatus Blochmanniella vafra str. BVAF

Class: Amino-acid biosynthesis. Proteins placed by automatic annotation (unreviewed entries).

Sub-pathway: glycine from L-serine
Step 1 of 1: glycine hydroxymethyltransferase (EC 2.1.2.1). Genes: glyA (BVAF_538, E8Q6F1)
  (6R)-5,10-methylene-5,6,7,8-tetrahydrofolate + glycine + H2O = (6S)-5,6,7,8-tetrahydrofolate + L-serine [RHEA:15481]
